Nucleotides and nucleic acids in Thermosipho affectus ik275mar
Subsystem of EMBL GEMs Thermosipho affectus ik275mar, a genome-scale metabolic model of Thermosipho affectus ik275mar. It holds 5 reactions and 1 gene.
The model file names no subsystems; reactions are grouped by the subsystem or pathway that their identifiers have in BiGG, VMH, KEGG or MetaCyc, so a group may be only a fragment of its pathway.

reaction | equation | compartment | EC | gene rule | PMID
3  nucleotidase  3  AMP | H2O + 3'-AMP → Adenosine + Phosphate | cytosol | 3.1.3.6 | WP_077198504.1 | -
3  nucleotidase  3  UMP | H2O + 3'-UMP → Phosphate + Uridine | cytosol | 3.1.3.6 | WP_077198504.1 | -
3  nucleotidase  3  cMP | H2O + 3'-cmp → Cytidine + Phosphate | cytosol | 3.1.3.6 | WP_077198504.1 | -
3  nucleotidase  guanosine 3  phosphate | H2O + 3'-GMP → Guanosine + Phosphate | cytosol | 3.1.3.6 | WP_077198504.1 | -
Uricase | 2 H2O + O2 + Urate → Allantoin + CO2 + Hydrogen peroxide | cytosol | 1.7.3.3 | - | -